A KEGG organism pathway
Organism: Bacillus pseudomycoides 219298 (Prokaryotes > Bacteria > Bacilli > Bacillus)
The steps and any description are KEGG's general ones. This genome's genes are matched to them by orthology.

## Reaction sequence 1
1) alpha-D-Glucose => alpha-D-Glucose 6-phosphate. ATP + alpha-D-Glucose <=> ADP + alpha-D-Glucose 6-phosphate (R01786, EC 2.7.1.2). Catalysed by glucokinase: glcK (DJ92_1367).
2) alpha-D-Glucose 6-phosphate <=> D-Fructose 6-phosphate (R13199, EC 5.3.1.9). Catalysed by glucose-6-phosphate isomerase: pgi (DJ92_1986).
3) D-Fructose 6-phosphate => D-Fructose 1,6-bisphosphate. ATP + D-Fructose 6-phosphate <=> ADP + D-Fructose 1,6-bisphosphate (R00756, EC 2.7.1.11). Catalysed by 6-phosphofructokinase 1: pfkA (DJ92_1685).
4) D-Fructose 1,6-bisphosphate <=> Glycerone phosphate + D-Glyceraldehyde 3-phosphate (R01068, EC 4.1.2.13). Catalysed by fructose-bisphosphate aldolase, class II: fba (DJ92_2429).
5) Glycerone phosphate <=> D-Glyceraldehyde 3-phosphate. D-Glyceraldehyde 3-phosphate <=> Glycerone phosphate (R01015, EC 5.3.1.1). Catalysed by triosephosphate isomerase (TIM): tpiA (DJ92_2183).
6) D-Glyceraldehyde 3-phosphate <=> 3-Phospho-D-glyceroyl phosphate. D-Glyceraldehyde 3-phosphate + Orthophosphate + NAD+ <=> 3-Phospho-D-glyceroyl phosphate + NADH + H+ (R01061, EC 1.2.1.12, 1.2.1.59). Catalysed by glyceraldehyde 3-phosphate dehydrogenase (phosphorylating): gap (DJ92_2185); glyceraldehyde-3-phosphate dehydrogenase (NAD(P)+) (phosphorylating): gap (DJ92_1668). Alternatively: D-Glyceraldehyde 3-phosphate + Orthophosphate + NADP+ <=> 3-Phospho-D-glyceroyl phosphate + NADPH + H+ (R01063, EC 1.2.1.59). Catalysed by glyceraldehyde-3-phosphate dehydrogenase (NAD(P)+) (phosphorylating): gap.
7) 3-Phospho-D-glyceroyl phosphate <=> 3-Phospho-D-glycerate. ATP + 3-Phospho-D-glycerate <=> ADP + 3-Phospho-D-glyceroyl phosphate (R01512, EC 2.7.2.3). Catalysed by phosphoglycerate kinase: pgk (DJ92_2184).
8) 3-Phospho-D-glycerate <=> 2-Phospho-D-glycerate. 2-Phospho-D-glycerate <=> 3-Phospho-D-glycerate (R01518, EC 5.4.2.11, 5.4.2.12). Catalysed by 2,3-bisphosphoglycerate-dependent phosphoglycerate mutase: DJ92_2064, DJ92_4291, DJ92_5064, DJ92_763, DJ92_98; 2,3-bisphosphoglycerate-independent phosphoglycerate mutase: gpmI (DJ92_2182); 2,3-bisphosphoglycerate-dependent phosphoglycerate mutase: DJ92_5011.
9) 2-Phospho-D-glycerate <=> Phosphoenolpyruvate. 2-Phospho-D-glycerate <=> Phosphoenolpyruvate + H2O (R00658, EC 4.2.1.11). Catalysed by enolase 1/2/3: eno (DJ92_2181).
10) Phosphoenolpyruvate => Pyruvate. ATP + Pyruvate <=> ADP + Phosphoenolpyruvate (R00200, EC 2.7.1.40). Catalysed by pyruvate kinase: pyk (DJ92_1684), pyk (DJ92_657).

## Reaction sequence 2
1) Oxaloacetate => Phosphoenolpyruvate. ATP + Oxaloacetate <=> ADP + Phosphoenolpyruvate + CO2 (R00341, EC 4.1.1.49). Catalysed by phosphoenolpyruvate carboxykinase (ATP): pckA (DJ92_1861).
2) Phosphoenolpyruvate <=> 2-Phospho-D-glycerate. Reaction R00658 (eno), as in step 9 of reaction sequence 1.
3) 2-Phospho-D-glycerate <=> 3-Phospho-D-glycerate. Reaction R01518 (DJ92_2064, DJ92_4291, DJ92_5064, DJ92_763, DJ92_98, gpmI, DJ92_5011), as in step 8 of reaction sequence 1.
4) 3-Phospho-D-glycerate <=> 3-Phospho-D-glyceroyl phosphate. Reaction R01512 (pgk), as in step 7 of reaction sequence 1.
5) 3-Phospho-D-glyceroyl phosphate <=> D-Glyceraldehyde 3-phosphate. Reaction R01061 (gap), as in step 6 of reaction sequence 1. Alternatively: Reaction R01063 (gap), as in step 6 of reaction sequence 1.
6) D-Glyceraldehyde 3-phosphate <=> Glycerone phosphate. Reaction R01015 (tpiA), as in step 5 of reaction sequence 1.
7) Glycerone phosphate + D-Glyceraldehyde 3-phosphate <=> D-Fructose 1,6-bisphosphate. Reaction R01068 (fba), as in step 4 of reaction sequence 1.
8) D-Fructose 1,6-bisphosphate => D-Fructose 6-phosphate. D-Fructose 1,6-bisphosphate + H2O <=> D-Fructose 6-phosphate + Orthophosphate (R00762, EC 3.1.3.11). Catalysed by fructose-1,6-bisphosphatase II: glpX (DJ92_2056), glpX (DJ92_2427).

## Reaction sequence 3
1) Pyruvate + Thiamin diphosphate => 2-(alpha-Hydroxyethyl)thiamine diphosphate. Pyruvate + Thiamin diphosphate <=> 2-(alpha-Hydroxyethyl)thiamine diphosphate + CO2 (R00014, EC 1.2.4.1). Catalysed by pyruvate dehydrogenase E1 component subunit alpha: pdhA (DJ92_1067); pyruvate dehydrogenase E1 component subunit beta: pdhB (DJ92_1066).
2) 2-(alpha-Hydroxyethyl)thiamine diphosphate + Enzyme N6-(lipoyl)lysine <=> [Dihydrolipoyllysine-residue acetyltransferase] S-acetyldihydrolipoyllysine + Thiamin diphosphate (R03270, EC 1.2.4.1). Catalysed by pyruvate dehydrogenase E1 component subunit alpha: pdhA; pyruvate dehydrogenase E1 component subunit beta: pdhB.
3) [Dihydrolipoyllysine-residue acetyltransferase] S-acetyldihydrolipoyllysine <=> Acetyl-CoA + Enzyme N6-(dihydrolipoyl)lysine. Acetyl-CoA + Enzyme N6-(dihydrolipoyl)lysine <=> CoA + [Dihydrolipoyllysine-residue acetyltransferase] S-acetyldihydrolipoyllysine (R02569, EC 2.3.1.12). Catalysed by pyruvate dehydrogenase E2 component (dihydrolipoyllysine-residue acetyltransferase): pdhC (DJ92_1065).
- Alternative to steps 1-3: Pyruvate => Acetyl-CoA. Pyruvate + CoA + NAD+ <=> Acetyl-CoA + CO2 + NADH + H+ (R00209, EC 1.2.1.104). Catalysed by pyruvate dehydrogenase E1 component subunit alpha: pdhA; pyruvate dehydrogenase E1 component subunit beta: pdhB; dihydrolipoyl dehydrogenase: lpdA (DJ92_1064), lpdA (DJ92_1262); pyruvate dehydrogenase E2 component (dihydrolipoyllysine-residue acetyltransferase): pdhC. Alternatively: 2 Reduced ferredoxin + Acetyl-CoA + CO2 + 2 H+ <=> 2 Oxidized ferredoxin + Pyruvate + CoA (R01196, EC 1.2.7.11). Catalysed by 2-oxoglutarate/2-oxoacid ferredoxin oxidoreductase subunit alpha: DJ92_817; 2-oxoglutarate/2-oxoacid ferredoxin oxidoreductase subunit beta: DJ92_816.
4) Enzyme N6-(dihydrolipoyl)lysine <=> Enzyme N6-(lipoyl)lysine. Enzyme N6-(dihydrolipoyl)lysine + NAD+ <=> Enzyme N6-(lipoyl)lysine + NADH + H+ (R07618, EC 1.8.1.4). Catalysed by dihydrolipoyl dehydrogenase: lpdA.

## Further reactions
- alpha-D-Glucose <=> beta-D-Glucose (R01602, EC 5.1.3.3). Catalysed by aldose 1-epimerase: DJ92_1889.
- beta-D-Glucose => beta-D-Glucose 6-phosphate. ATP + beta-D-Glucose <=> ADP + beta-D-Glucose 6-phosphate (R01600, EC 2.7.1.2). Catalysed by glucokinase: glcK.
- alpha-D-Glucose 6-phosphate <=> beta-D-Glucose 6-phosphate (R02739, EC 5.3.1.9). Catalysed by glucose-6-phosphate isomerase: pgi.
- alpha-D-Glucose 6-phosphate <=> beta-D-Fructose 6-phosphate (R02740, EC 5.3.1.9). Catalysed by glucose-6-phosphate isomerase: pgi.
- D-Glyceraldehyde 3-phosphate => 3-Phospho-D-glycerate. D-Glyceraldehyde 3-phosphate + NADP+ + H2O <=> 3-Phospho-D-glycerate + NADPH + H+ (R01058, EC 1.2.1.9). Catalysed by glyceraldehyde-3-phosphate dehydrogenase (NADP+): gapN (DJ92_3433), gapN (DJ92_5482).
- Acetate => Acetyl-CoA. ATP + Acetate + CoA <=> AMP + Diphosphate + Acetyl-CoA (R00235, EC 6.2.1.1). Catalysed by acetyl-CoA synthetase: DJ92_1738, DJ92_1757, DJ92_5093.
- Acetaldehyde <=> Acetate. Acetaldehyde + NAD+ + H2O <=> Acetate + NADH + H+ (R00710, EC 1.2.1.3). Catalysed by aldehyde dehydrogenase (NAD+): DJ92_3932, DJ92_5010, DJ92_5297, DJ92_537.
- (S)-Lactate <=> Pyruvate. (S)-Lactate + NAD+ <=> Pyruvate + NADH + H+ (R00703, EC 1.1.1.27). Catalysed by L-lactate dehydrogenase: DJ92_1955, DJ92_2093, DJ92_4490.
- Ethanol <=> Acetaldehyde. Ethanol + NAD+ <=> Acetaldehyde + NADH + H+ (R00754, EC 1.1.1.1). Catalysed by acetaldehyde dehydrogenase / alcohol dehydrogenase: DJ92_1466; alcohol dehydrogenase, propanol-preferring: adhT (DJ92_1658).
- D-Glucose 1-phosphate <=> alpha-D-Glucose 6-phosphate (R00959, EC 5.4.2.2). Catalysed by phosphoglucomutase: pgcA (DJ92_2007).
- D-Glucose => alpha-D-Glucose 6-phosphate. Protein N(pi)-phospho-L-histidine + D-Glucose <=> Protein histidine + alpha-D-Glucose 6-phosphate (R02738, EC 2.7.1.199). Catalysed by sugar PTS system EIIA component: crr (DJ92_2414); glucose PTS system EIICBA or EIICB component: ptsG (DJ92_1145).
- Salicin => Salicin 6-phosphate. Protein N(pi)-phospho-L-histidine + Salicin <=> Protein histidine + Salicin 6-phosphate (R04394, EC 2.7.1.-). Catalysed by sugar PTS system EIIA component: crr.
- Salicin 6-phosphate => beta-D-Glucose 6-phosphate. Salicin 6-phosphate + H2O <=> Salicyl alcohol + beta-D-Glucose 6-phosphate (R05134, EC 3.2.1.86). Catalysed by 6-phospho-beta-glucosidase: DJ92_2260.
- Arbutin => Arbutin 6-phosphate. Protein N(pi)-phospho-L-histidine + Arbutin <=> Protein histidine + Arbutin 6-phosphate (R05132, EC 2.7.1.-). Catalysed by sugar PTS system EIIA component: crr.
- Arbutin 6-phosphate => beta-D-Glucose 6-phosphate. Arbutin 6-phosphate + H2O <=> Hydroquinone + beta-D-Glucose 6-phosphate (R05133, EC 3.2.1.86). Catalysed by 6-phospho-beta-glucosidase: DJ92_2260.

This pathway is Glycolysis / Gluconeogenesis - Bacillus pseudomycoides 219298.
KEGG pathway bmyc00010
Class: Metabolism > Carbohydrate metabolism

## Modules complete in this genome
- Glycolysis, core module involving three-carbon compounds (M00002)
- Gluconeogenesis, oxaloacetate => fructose-6P (M00003)
- Glycolysis (Embden-Meyerhof pathway), glucose => pyruvate (M00001)
- Pyruvate oxidation, pyruvate => acetyl-CoA (M00307)
